# Steroid biosynthesis - Gemmatirosa kalamazoonensis
KEGG pathway gba00100
Organism: Gemmatirosa kalamazoonensis (Prokaryotes > Bacteria > Gemmatimonadota > Gemmatirosa)
Projected from a reference pathway through KEGG orthologs, so not all of it need apply to this organism.
Class: Metabolism > Lipid metabolism

## Reactions
  trans,trans-Farnesyl diphosphate => Presqualene diphosphate. 2 trans,trans-Farnesyl diphosphate <=> Diphosphate + Presqualene diphosphate (R00702, EC 2.5.1.21). Catalysed by farnesyl-diphosphate farnesyltransferase: J421_2363.
  Presqualene diphosphate => Squalene. Presqualene diphosphate + NADPH + H+ <=> Diphosphate + Squalene + NADP+ (R02872, EC 2.5.1.21). Catalysed by farnesyl-diphosphate farnesyltransferase: J421_2363.
